Organism: Manihot esculenta

Inferred computationally, by protein orthology, from the curated rice pathway; names of forms and residue numbers follow that pathway's proteins.

Steps, following the curated links (steps without a link are placed after those that make their inputs):

Step 1: Glycine hydroxymethyltransferase II
5,10-methylene-THF + Gly + H2O -> L-Ser + THF
Location: cytosol
Where:
  5,10-methylene-THF = (6R)-5,10-methylenetetrahydrofolic acid
  Gly = glycine zwitterion
  L-Ser = L-serine zwitterion
  THF = (6S)-5,6,7,8-tetrahydrofolate(2-)

Step 2: Formate--tetrahydrofolate ligase
THF + ATP + HCOOH -> ADP + Pi + 10-formyl-THF
Location: cytosol
Catalyst: LOC110611350, formate-tetrahydrofolate ligase activity (EC 6.3.4.3)
Where:
  HCOOH = formate
  10-formyl-THF = 10-formyltetrahydrofolate(2-)
Follows, from another pathway: Glycine hydroxymethyltransferase
Next: step 3

Step 3: an N10-formyl-tetrahydrofolate+L-glutamate+ATP->an N10-formyl-tetrahydrofolate+ADP+phosphate
an N10-formyl-tetrahydrofolate + L-Glu + ATP -> an N10-formyl-tetrahydrofolate + ADP + Pi
Location: cytosol
Catalyst: tetrahydrofolate synthase, tetrahydrofolylpolyglutamate synthase activity (EC 6.3.2.17)
Where:
  L-Glu = L-glutamate(1-)
  tetrahydrofolate synthase = any of Homologues of folylpolyglutamate synthetase (LOC_OS10G35940.1), LOC110609092
  Homologues of folylpolyglutamate synthetase (LOC_OS10G35940.1) = any of Manes.10G022900.v8.1, LOC110624870

Step 4: folylpolyglutamate synthetase
ATP + a tetrahydrofolate polyglutamate + L-Glu -> ADP + Pi + a tetrahydrofolate polyglutamate
Location: cytosol
Catalyst: tetrahydrofolate synthase, tetrahydrofolylpolyglutamate synthase activity (EC 6.3.2.17)
Follows, from another pathway: Glycine hydroxymethyltransferase

Step 5: a 5,10-methylene-tetrahydrofolate+L-glutamate+ATP->a 5,10-methylene-tetrahydrofolate+phosphate+ADP
5,10-methylenetetrahydrofolate(2-) + L-Glu + ATP -> 5,10-methylenetetrahydrofolate(2-) + Pi + ADP
Location: cytosol
Catalyst: tetrahydrofolate synthase, tetrahydrofolylpolyglutamate synthase activity (EC 6.3.2.17)
Where:
  5,10-methylenetetrahydrofolate(2-) = (6R)-5,10-methylenetetrahydrofolate(2-)
Follows, from another pathway: Glycine hydroxymethyltransferase

Genes (4): LOC110609092, LOC110611350, LOC110624870, Manes.10G022900.v8.1

Name of the pathway: Folate polyglutamylation I
Plant Reactome R-MES-1119617; GO: tetrahydrofolylpolyglutamate biosynthetic process (GO:0046901)

Parent pathway: Cofactor biosyntheses